# Secondary Metabolites: Leucine Biosynthesis (SMP0455279)

Organism: Tannerella forsythia
Category: Metabolite Pathway / Metabolic
Propagated by homology from SMP0000996

## Summary
Leucine biosynthesis involves a five-step conversion process starting with a 3-methyl-2-oxovaleric acid interacting with acetyl-CoA and a water molecule through a 2-isopropylmalate synthase resulting in Coenzyme A, hydrogen Ion and 2-isopropylmalic acid. The latter compound reacts with isopropylmalate isomerase which dehydrates the compound resulting in a Isopropylmaleate. This compound reacts with water through a isopropylmalate isomerase resulting in 3-isopropylmalate. This compound interacts with a NAD-driven D-malate / 3-isopropylmalate dehydrogenase results in 2-isopropyl-3-oxosuccinate. This compound interacts spontaneously with hydrogen resulting in the release of carbon dioxide and ketoleucine. Ketoleucine interacts in a reversible reaction with L-glutamic acid through a branched-chain amino-acid aminotransferase resulting in Oxoglutaric acid and L-leucine. 2-isopropylmalate synthase and terminal transaminase TyrB can both be suppressed by leucine. 2-keto-isovalerate and tyrosine can both inhibit the TyrB, which lead to absence of IlvE activity. Without IlvE activity, 2-ketoisocaproate could not convert to leucine since branched-chain amino-acid aminotransferase (IlvE) is the only enzyme to facilitate the reaction.

## Proteins
2-isopropylmalate synthase; 3-isopropylmalate dehydratase large subunit; 3-isopropylmalate dehydratase small subunit; 3-isopropylmalate dehydrogenase; Aspartate aminotransferase

## Genes in the diagram
leuA, leuC, leuD, leuB, EII41_08185

## Compounds and other labels in the diagram
2-Isopropyl-3-oxosuccinate; 2-Isopropylmalic acid; 3-Isopropylmalate; 3-isopropylmalate dehydratase small subunit ; 3-isopropylmalate dehydrogenase ; 3-Methyl-2-oxovaleric acid; Acetyl-CoA; Carbon dioxide; Coenzyme A; Hydrogen Ion; Isopropylmaleate; Ketoleucine; L-Glutamic acid; L-Leucine; NAD; NADH; Oxoglutaric acid; Water

## Reactions among these elements
1. 3-Isopropylmalate + NAD => NADH + Hydrogen Ion + 2-Isopropyl-3-oxosuccinate; enzyme: 3-isopropylmalate dehydrogenase
2. 2-Isopropyl-3-oxosuccinate + Hydrogen Ion => Carbon dioxide + Ketoleucine
3. 3-Methyl-2-oxovaleric acid + Water + Acetyl-CoA => Coenzyme A + Hydrogen Ion + 2-Isopropylmalic acid; enzyme: 2-isopropylmalate synthase